MapMan bin: RNA processing > RNA modification > mRNA methylation
Species: Spirodela polyrhiza
Database: MapMan bin assignment (MapMan store resource 545)
Identifier: 16.2.5
Parent bin: RNA processing > RNA modification
Child terms with annotated genes: RNA processing > RNA modification > mRNA methylation > adenosine N6-methylation (5); RNA processing > RNA modification > mRNA methylation > N6-methyladenosine methylation reading (6); RNA processing > RNA modification > mRNA methylation > N6-methyladenosine demethylation (2); RNA processing > RNA modification > mRNA methylation > N6-methylated AMP degradation (1)

RNA processing > RNA modification > mRNA methylation > adenosine N6-methylation (5):
- spipo13g0049300
- spipo16g0009100
- spipo16g0033700
- spipo1g0020300
- spipo23g0023200

RNA processing > RNA modification > mRNA methylation > N6-methyladenosine methylation reading (6):
- spipo2g0011600
- spipo3g0075700
- spipo5g0029500
- spipo24g0027800
- spipo26g0028900
- spipo7g0053600

RNA processing > RNA modification > mRNA methylation > N6-methyladenosine demethylation (2):
- spipo1g0063300
- spipo6g0036400

RNA processing > RNA modification > mRNA methylation > N6-methylated AMP degradation (1):
spipo1g0121000
